LPS core biosynthesis in Amycolatopsis sacchari

Class: Bacterial outer membrane biogenesis. Proteins placed by automatic annotation (unreviewed entries).

Member: D-glycero-beta-D-manno-heptose 1-phosphate adenylyltransferase (EC 2.7.7.70). Genes: SAMN05421835_12023 (A0A1I3Z6N5)
  D-glycero-beta-D-manno-heptose 1-phosphate + ATP + H(+) = ADP-D-glycero-beta-D-manno-heptose + diphosphate [RHEA:27465]
Member: D-glycero-beta-D-manno-heptose-7-phosphate kinase (EC 2.7.1.167); D-glycero-beta-D-manno-heptose 1-phosphate adenylyltransferase (EC 2.7.7.70). Genes: hldE (SAMN05421835_102399, A0A1I3MMQ4)
  D-glycero-beta-D-manno-heptose 7-phosphate + ATP = D-glycero-beta-D-manno-heptose 1,7-bisphosphate + ADP + H(+) [RHEA:27473]
  D-glycero-beta-D-manno-heptose 1-phosphate + ATP + H(+) = ADP-D-glycero-beta-D-manno-heptose + diphosphate [RHEA:27465]
